Urea degradation in Paraburkholderia ginsengisoli

Class: Nitrogen metabolism. Proteins placed by automatic annotation (unreviewed entries).

Sub-pathway: CO(2) and NH(3) from urea (urease route)
Step 1 of 1: urease (EC 3.5.1.5). Genes: ureC (I6I06_08310, A0A7T4MZA0), ureA (I6I06_08300, A0A7T4MZB0), ureB (I6I06_08305, A0A7T4MZE3)
  urea + 2 H2O + H(+) = hydrogencarbonate + 2 NH4(+) [RHEA:20557]
